(R,R)-butane-2,3-diol biosynthesis in Macrococcus epidermidis

Class: Polyol metabolism. Proteins placed by automatic annotation (unreviewed entries).

Sub-pathway: (R,R)-butane-2,3-diol from pyruvate
Step 2 of 3: acetolactate decarboxylase (EC 4.1.1.5). Genes: budA (BHU61_11255, A0A327ZNG8)
  (2S)-2-acetolactate + H(+) = (R)-acetoin + CO2 [RHEA:21580]
